# Hormone signaling - Zygosaccharomyces rouxii
KEGG pathway zro04081
Organism: Zygosaccharomyces rouxii (Eukaryotes > Fungi > Ascomycetes > Saccharomycetes)
Derived from the reference map by orthology, which does not show that the pathway is active here.
Class: Environmental Information Processing > Signaling molecules and interaction

[Interactions and regulation (reference wiring, genes placed by orthology)]
* 3',5'-Cyclic AMP activates ZYRO0G08844g [PKA]/ZYRO0G18502g [PKA].
* ZYRO0F06314g [GNB1] activates ZYRO0D01452g [RHOA]/ZYRO0D01474g [RHOA].

[Genes]
* ZYRO0F06314g: G protein subunit beta [K04536]
* ZYRO0G08844g: cAMP-dependent protein kinase catalytic subunit TPK2 [K04345; EC 2.7.11.11]
* ZYRO0G18502g: cAMP-dependent protein kinase catalytic subunit TPK3 [K04345; EC 2.7.11.11]
* ZYRO0D02002g: guanine nucleotide-binding protein subunit alpha [K04630]
* ZYRO0D01452g: Rho family GTPase RHO1 [K04513]
* ZYRO0D01474g: uncharacterized protein [K04513]
* ZYRO0B06556g: PAQR-type receptor [K07297]
* ZYRO0B10538g: uncharacterized protein [K07297]
* ZYRO0C07612g: PAQR-type receptor [K07297]
